Glycine, serine and threonine metabolism - Sphingomonas paeninsulae
KEGG pathway spha00260
Organism: Sphingomonas paeninsulae (Prokaryotes > Bacteria > Alphaproteobacteria > Sphingomonas)
The steps and any description are KEGG's general ones. This genome's genes are matched to them by orthology.
Class: Metabolism > Amino acid metabolism

Threonine biosynthesis, aspartate => homoserine => threonine (module M00018, complete in this genome)
Step 1: L-Aspartate => 4-Phospho-L-aspartate. ATP + L-Aspartate <=> ADP + 4-Phospho-L-aspartate (R00480, EC 2.7.2.4). Catalysed by aspartate kinase: D3Y57_11725.
Step 2: 4-Phospho-L-aspartate => L-Aspartate 4-semialdehyde. L-Aspartate 4-semialdehyde + Orthophosphate + NADP+ <=> 4-Phospho-L-aspartate + NADPH + H+ (R02291, EC 1.2.1.11). Catalysed by aspartate-semialdehyde dehydrogenase: D3Y57_06535.
Step 3: L-Aspartate 4-semialdehyde <=> L-Homoserine. L-Homoserine + NAD+ <=> L-Aspartate 4-semialdehyde + NADH + H+ (R01773, EC 1.1.1.3). Catalysed by homoserine dehydrogenase: D3Y57_11900. Alternatively: L-Homoserine + NADP+ <=> L-Aspartate 4-semialdehyde + NADPH + H+ (R01775, EC 1.1.1.3). Catalysed by homoserine dehydrogenase: D3Y57_11900.
Step 4: L-Homoserine => O-Phospho-L-homoserine. ATP + L-Homoserine <=> ADP + O-Phospho-L-homoserine (R01771, EC 2.7.1.39). Catalysed by homoserine kinase type II: thrB (D3Y57_16525).
Step 5: O-Phospho-L-homoserine => L-Threonine. O-Phospho-L-homoserine + H2O <=> L-Threonine + Orthophosphate (R01466, EC 4.2.3.1). Catalysed by threonine synthase: D3Y57_10265.

Serine biosynthesis, glycerate-3P => serine (module M00020, complete in this genome)
Step 1: 3-Phospho-D-glycerate <=> 3-Phosphonooxypyruvate. 3-Phospho-D-glycerate + NAD+ <=> 3-Phosphonooxypyruvate + NADH + H+ (R01513, EC 1.1.1.95). Catalysed by D-3-phosphoglycerate dehydrogenase / 2-oxoglutarate reductase: D3Y57_13135.
Step 2: 3-Phosphonooxypyruvate <=> O-Phospho-L-serine. O-Phospho-L-serine + 2-Oxoglutarate <=> 3-Phosphonooxypyruvate + L-Glutamate (R04173, EC 2.6.1.52). Catalysed by phosphoserine aminotransferase: D3Y57_13140.
Step 3: O-Phospho-L-serine => L-Serine. O-Phospho-L-serine + H2O <=> L-Serine + Orthophosphate (R00582, EC 3.1.3.3). Catalysed by phosphoserine phosphatase: serB (D3Y57_19790).

Glycine cleavage system (module M00621, partly present)
Step 1: Glycine + Lipoylprotein <=> [Protein]-S8-aminomethyldihydrolipoyllysine + CO2 (R03425, EC 1.4.4.2). Catalysed by glycine cleavage system P protein (glycine dehydrogenase) subunit 1: D3Y57_16550.
Step 2: [Protein]-S8-aminomethyldihydrolipoyllysine + Tetrahydrofolate <=> Dihydrolipoylprotein + 5,10-Methylenetetrahydrofolate + Ammonia (R04125, EC 2.1.2.10). Catalysed by glycine cleavage system T protein (aminomethyltransferase): gcvT (D3Y57_16540).
Step 3: Dihydrolipoylprotein => Lipoylprotein. Dihydrolipoylprotein + NAD+ <=> Lipoylprotein + NADH + H+ (R03815, EC 1.8.1.4). Catalysed by dihydrolipoyl dehydrogenase: lpdA (D3Y57_09115), lpdA (D3Y57_17515).
Step 4: From the substrate of step 2: Glycine + Tetrahydrofolate => Ammonia + 5,10-Methylenetetrahydrofolate. Glycine + Tetrahydrofolate + NAD+ <=> 5,10-Methylenetetrahydrofolate + Ammonia + CO2 + NADH + H+ (R01221, EC 1.4.1.27). Catalysed by glycine cleavage system P protein (glycine dehydrogenase) subunit 1: D3Y57_16550; dihydrolipoyl dehydrogenase: lpdA; glycine cleavage system T protein (aminomethyltransferase): gcvT; glycine cleavage system H protein: gcvH (D3Y57_16545).

Further reactions
Glycine <=> L-Serine. 5,10-Methylenetetrahydrofolate + Glycine + H2O <=> Tetrahydrofolate + L-Serine (R00945, EC 2.1.2.1). Catalysed by glycine hydroxymethyltransferase: D3Y57_08355.
L-Threonine <=> Glycine. L-Threonine <=> Glycine + Acetaldehyde (R00751, EC 4.1.2.48). Catalysed by threonine aldolase: D3Y57_09430.
Glycine => 5-Aminolevulinate. Succinyl-CoA + Glycine <=> 5-Aminolevulinate + CoA + CO2 (R00830, EC 2.3.1.37). Catalysed by 5-aminolevulinate synthase: hemA (D3Y57_08330).
Glycine <=> L-Allothreonine. L-Allothreonine <=> Glycine + Acetaldehyde (R06171, EC 4.1.2.48). Catalysed by threonine aldolase: D3Y57_09430.
L-Serine => Phosphatidylserine. CDP-diacylglycerol + L-Serine <=> CMP + Phosphatidylserine (R01800, EC 2.7.8.8). Catalysed by CDP-diacylglycerol---serine O-phosphatidyltransferase: D3Y57_06035.
L-Serine => L-Tryptophan. L-Serine + Indoleglycerol phosphate <=> L-Tryptophan + D-Glyceraldehyde 3-phosphate + H2O (R02722, EC 4.2.1.20). Catalysed by tryptophan synthase alpha chain: D3Y57_18785; tryptophan synthase beta chain: trpB (D3Y57_18790).

Modules complete in this genome
Serine biosynthesis, glycerate-3P => serine (M00020)
Threonine biosynthesis, aspartate => homoserine => threonine (M00018)
